# Steroid biosynthesis - Lodderomyces elongisporus
KEGG pathway lel00100
Organism: Lodderomyces elongisporus (Eukaryotes > Fungi > Ascomycetes > Pichiomycetes)
Derived from the reference map by orthology, which does not show that the pathway is active here.
Class: Metabolism > Lipid metabolism

Ergocalciferol biosynthesis, FPP => ergosterol/ergocalciferol (module M00102, complete in this genome):
1. trans,trans-Farnesyl diphosphate => Presqualene diphosphate. 2 trans,trans-Farnesyl diphosphate <=> Diphosphate + Presqualene diphosphate (R00702, EC 2.5.1.21). Catalysed by farnesyl-diphosphate farnesyltransferase: ERG9 (PVL30_003272).
2. Presqualene diphosphate => Squalene. Presqualene diphosphate + NADPH + H+ <=> Diphosphate + Squalene + NADP+ (R02872, EC 2.5.1.21). Catalysed by farnesyl-diphosphate farnesyltransferase: ERG9.
3. Squalene => (S)-2,3-Epoxysqualene. Squalene + Oxygen + [Reduced NADPH---hemoprotein reductase] <=> (S)-2,3-Epoxysqualene + [Oxidized NADPH---hemoprotein reductase] + H2O (R02874, EC 1.14.14.17). Catalysed by squalene monooxygenase: ERG1 (PVL30_000683).
4. (S)-2,3-Epoxysqualene <=> Lanosterol (R03199, EC 5.4.99.7). Catalysed by lanosterol synthase: ERG7 (PVL30_000557).
5. Lanosterol => 4,4-Dimethyl-5alpha-cholesta-8,14,24-trien-3beta-ol. Lanosterol + 3 [Reduced NADPH---hemoprotein reductase] + 3 Oxygen <=> 4,4-Dimethyl-5alpha-cholesta-8,14,24-trien-3beta-ol + Formate + 3 [Oxidized NADPH---hemoprotein reductase] + 4 H2O (R05640, EC 1.14.14.154). Catalysed by sterol 14alpha-demethylase: ERG11 (PVL30_004566).
6. 4,4-Dimethyl-5alpha-cholesta-8,14,24-trien-3beta-ol => 14-Demethyllanosterol. 14-Demethyllanosterol + NADP+ <=> 4,4-Dimethyl-5alpha-cholesta-8,14,24-trien-3beta-ol + NADPH + H+ (R05639, EC 1.3.1.70). Catalysed by Delta14-sterol reductase: ERG24 (PVL30_003356).
7. 14-Demethyllanosterol => 4alpha-Methylzymosterol-4-carboxylate. 14-Demethyllanosterol + 6 Ferrocytochrome b5 + 3 Oxygen + 6 H+ <=> 4alpha-Methylzymosterol-4-carboxylate + 6 Ferricytochrome b5 + 4 H2O (R07509, EC 1.14.18.9). Catalysed by methylsterol monooxygenase: ERG25_1 (PVL30_000073), ERG25_3 (PVL30_003976).
8. 4alpha-Methylzymosterol-4-carboxylate => 3-Keto-4-methylzymosterol. 4alpha-Methylzymosterol-4-carboxylate + NADP+ <=> 3-Keto-4-methylzymosterol + NADPH + H+ + CO2 (R07494, EC 1.1.1.170). Catalysed by sterol-4alpha-carboxylate 3-dehydrogenase (decarboxylating): ERG26 (PVL30_004303).
9. 3-Keto-4-methylzymosterol => 4alpha-Methylzymosterol. 3-Keto-4-methylzymosterol + NADPH + H+ <=> 4alpha-Methylzymosterol + NADP+ (R07495, EC 1.1.1.270). Catalysed by 3-keto steroid reductase: ERG27 (PVL30_000153).
10. 4alpha-Methylzymosterol => 4alpha-Carboxy-5alpha-cholesta-8,24-dien-3beta-ol. 4alpha-Methylzymosterol + 6 Ferrocytochrome b5 + 3 Oxygen + 6 H+ <=> 4alpha-Carboxy-5alpha-cholesta-8,24-dien-3beta-ol + 6 Ferricytochrome b5 + 4 H2O (R12403, EC 1.14.18.9). Catalysed by methylsterol monooxygenase: ERG25_1, ERG25_3.
11. 4alpha-Carboxy-5alpha-cholesta-8,24-dien-3beta-ol => Zymosterone. 4alpha-Carboxy-5alpha-cholesta-8,24-dien-3beta-ol + NADP+ <=> Zymosterone + NADPH + H+ + CO2 (R12404, EC 1.1.1.170). Catalysed by sterol-4alpha-carboxylate 3-dehydrogenase (decarboxylating): ERG26.
12. Zymosterone => Zymosterol. Zymosterone + NADPH + H+ <=> Zymosterol + NADP+ (R12405, EC 1.1.1.270). Catalysed by 3-keto steroid reductase: ERG27.
13. Zymosterol => Fecosterol. S-Adenosyl-L-methionine + Zymosterol <=> S-Adenosyl-L-homocysteine + Fecosterol (R04427, EC 2.1.1.41). Catalysed by sterol 24-C-methyltransferase: ERG6 (PVL30_003580).
14. Fecosterol <=> Episterol (R07497). Catalysed by C-8 sterol isomerase: ERG2_1 (PVL30_001334), ERG2_3 (PVL30_003044).
15. Episterol => 5-Dehydroepisterol. Episterol + 2 Ferrocytochrome b5 + Oxygen + 2 H+ <=> 5-Dehydroepisterol + 2 Ferricytochrome b5 + 2 H2O (R07491, EC 1.14.19.20). Catalysed by Delta7-sterol 5-desaturase: ERG3 (PVL30_001771).
16. 5-Dehydroepisterol => Ergosta-5,7,22,24(28)-tetraen-3beta-ol. 5-Dehydroepisterol + NADPH + H+ + Oxygen <=> Ergosta-5,7,22,24(28)-tetraen-3beta-ol + NADP+ + 2 H2O (R07506, EC 1.14.19.41). Catalysed by sterol 22-desaturase: ERG5 (PVL30_005321).
17. Ergosta-5,7,22,24(28)-tetraen-3beta-ol => Ergosterol. Ergosterol + NADP+ <=> Ergosta-5,7,22,24(28)-tetraen-3beta-ol + NADPH + H+ (R05641, EC 1.3.1.71). Catalysed by Delta24(24(1))-sterol reductase: ERG4 (PVL30_002240).
18. Ergosterol => Vitamin D2. Ergosterol + hn <=> Vitamin D2 (R03677). Non-enzymatic.

Further reactions:
  Cycloartenol => 24-Methylidenecycloartanol. Cycloartenol + S-Adenosyl-L-methionine <=> 24-Methylidenecycloartanol + S-Adenosyl-L-homocysteine (R07481, EC 2.1.1.41). Catalysed by sterol 24-C-methyltransferase: ERG6.
  Obtusifoliol => 4alpha-Methyl-5alpha-ergosta-8,14,24(28)-trien-3beta-ol. Obtusifoliol + 3 [Reduced NADPH---hemoprotein reductase] + 3 Oxygen <=> 4alpha-Methyl-5alpha-ergosta-8,14,24(28)-trien-3beta-ol + Formate + 3 [Oxidized NADPH---hemoprotein reductase] + 4 H2O (R05731, EC 1.14.14.154). Catalysed by sterol 14alpha-demethylase: ERG11.
  4alpha-Methyl-5alpha-ergosta-8,14,24(28)-trien-3beta-ol => 4alpha-Methylfecosterol. 4alpha-Methyl-5alpha-ergosta-8,14,24(28)-trien-3beta-ol + NADPH + H+ <=> 4alpha-Methylfecosterol + NADP+ (R07483, EC 1.3.1.70). Catalysed by Delta14-sterol reductase: ERG24.
  Delta7-Avenasterol => 5-Dehydroavenasterol. Delta7-Avenasterol + 2 Ferrocytochrome b5 + Oxygen + 2 H+ <=> 5-Dehydroavenasterol + 2 Ferricytochrome b5 + 2 H2O (R07486, EC 1.14.19.20). Catalysed by Delta7-sterol 5-desaturase: ERG3.
  Lathosterol => 7-Dehydrocholesterol. Lathosterol + 2 Ferrocytochrome b5 + Oxygen + 2 H+ <=> 7-Dehydrocholesterol + 2 Ferricytochrome b5 + 2 H2O (R07215, EC 1.14.19.20). Catalysed by Delta7-sterol 5-desaturase: ERG3.
  Episterol => 5,7,24(28)-Ergostatrienol. Episterol + 2 Ferrocytochrome b5 + Oxygen + 2 H+ <=> 5,7,24(28)-Ergostatrienol + 2 Ferricytochrome b5 + 2 H2O (R07505). Catalysed by Delta7-sterol 5-desaturase: ERG3.
  Lanosterol => 4,4-Dimethyl-5alpha-cholesta-8,14,24-trien-3beta-ol. Lanosterol + 6 Reduced ferredoxin + 6 H+ + 3 Oxygen <=> 4,4-Dimethyl-5alpha-cholesta-8,14,24-trien-3beta-ol + Formate + 6 Oxidized ferredoxin + 4 H2O (R12323, EC 1.14.15.36). Catalysed by sterol 14alpha-demethylase: ERG11.
  Cholesterol <=> Cholesterol ester. Acyl-CoA + Cholesterol <=> CoA + Cholesterol ester (R01461, EC 2.3.1.26). Catalysed by sterol O-acyltransferase: ARE2 (PVL30_003276).
  Cholesterol ester => Cholesterol. Cholesterol ester + H2O <=> Cholesterol + Fatty acid (R01462, EC 3.1.1.13). Catalysed by lysosomal acid lipase/cholesteryl ester hydrolase: TGL1 (PVL30_001201), PVL30_003020; TAG lipase / steryl ester hydrolase / phospholipase A2 / LPA acyltransferase: TGL5 (PVL30_002315).

Modules complete in this genome:
  Ergocalciferol biosynthesis, FPP => ergosterol/ergocalciferol (M00102)
